TRBV4-2: predicted functional interactions
Reactome functional interaction network. Organism: Homo sapiens.

TRBV4-2 has a predicted functional interaction (classifier score) with CD2 (0.93), CD3E (0.89), CD3G (0.89), CD8A (0.90), ITK (0.89), PTPRC (0.92), SH2D1A (0.89), SIT1 (0.91), SLAMF6 (0.94), THEMIS (0.89), TRAC (0.95), TRAV12-1 (0.88), TRAV12-2 (0.91), TRAV13-1 (0.94), TRAV2 (0.89), TRAV8-2 (0.91), TRAV8-3 (0.91), TRAV8-4 (0.90), TRBC1 (0.93), TRBC2 (0.91), TRBV19 (0.96), TRBV20-1 (0.96), TRBV28 (0.96), TRBV3-1 (0.88), TRBV5-1 (0.91), TRBV5-6 (0.88), TRBV6-5 (0.88), TRBV9 (0.91).